alkane oxidation

Organism: Zea mays NC350
Source: MaizeGDB_E2P2_NC350 E2P2 pathway table (computationally predicted pathway/genome database)

Reactions in order:
1. an alkane + dioxygen + a reduced [NADPH-hemoprotein reductase] => a long-chain fatty alcohol + an oxidized [NADPH-hemoprotein reductase] + H2O (EC 1.14.14; RXN-4443)
   no enzyme is linked to this step in the database
2. a long-chain fatty alcohol + dioxygen => a fatty aldehyde + hydrogen peroxide (EC 1.1.3.20; RXN-4444)
   enzyme: long-chain-alcohol oxidase, encoded by Zm00036ab047660, Zm00036ab047690, Zm00036ab190430
3. a fatty aldehyde + NAD+ + H2O => a fatty acid + NADH + 2 H+ (EC 1.2.1.3; RXN-4142)
   enzyme: aldehyde dehydrogenase (NAD(+)), encoded by Zm00036ab195570, Zm00036ab341490, Zm00036ab381010, Zm00036ab391180
4. a fatty acid + dioxygen + NADPH + H+ => an ω-hydroxy fatty acid + NADP+ + H2O (EC 1.14.13; RXN-4464)
   no enzyme is linked to this step in the database
5. an ω-hydroxy fatty acid + dioxygen => an ω-oxo fatty acid + hydrogen peroxide (EC 1.1.3; RXN-4465)
   no enzyme is linked to this step in the database
6. an ω-oxo fatty acid + H2O + NAD+ => an α,ω-dicarboxylate + NADH + 2 H+ (EC 1.2.1; RXN-4466)
   no enzyme is linked to this step in the database

Genes (7): Zm00036ab047660, Zm00036ab047690, Zm00036ab190430, Zm00036ab195570, Zm00036ab341490, Zm00036ab381010, Zm00036ab391180

Identifier: PWY-2724
Synonyms: fatty acid ω-oxidation; alkane oxidation
Pathway class: Fatty Acid Degradation
Evidence in the reference record: experimental
References: PMID 10660617

Summary (from the reference record of this pathway):
Industrial important yeasts, such as Candida cloacae and Candida tropicalis, are capable of utilizing alkanes and long chain fatty acids as sole carbon sources for growth. Alkanes and long chain fatty acids are firstly metabolized through omega-oxidation. The methyl group at the end of the molecule (the omega carbon) is firstly oxidized to a hydroxyl group, then to an oxo group, and finally to a carboxyl group. The long chain dicarboxylates derived from omega-oxidation then enter the beta-oxidation pathway for further degradation. In Candida cloacae and Candida tropicalis, the oxidation of the omega-hydroxy group of the intermediate omega-alcohol, or omega-hydroxy fatty acid, is catalyzed by an alcohol oxidase. This differs from what is known of omega oxidation in other species including animals and certain alkane-, or fatty acid-, utilizing bacteria. In those organisms, the conversion is catalyzed by an alcohol dehydrogenase. The finding of the potential Arabidopsis homologous of the yeast alcohol oxidase suggests that plants may also operate such an omega oxidation pathway. Confirmation of the hypothesis awaits the functional characterization of the homologous and the identification of other enzymes involved in the pathway. The role of the pathway in plants is probably in wax biosynthesis, rather than in fatty acid degradation.
